EMBL GEMs Bartonella grahamii as4aup: Citric Acid Cycle
Organism: Bartonella grahamii as4aup
10 reactions and 8 genes.
The model file names no subsystems; reactions are grouped by the subsystem or pathway that their identifiers have in BiGG, VMH, KEGG or MetaCyc, so a group may be only a fragment of its pathway.

1. Oxoglutarate dehydrogenase (dihydrolipoamide S-succinyltransferase) (AKGDb), EC 2.3.1.61
   CoA + S Succinyldihydrolipoamide → Succinyl-CoA + Dihydrolipoamide  (cytosol)
   Genes: WP_015857102.1

2. Succinyl-CoA synthetase (ADP-forming) (SUCOAS), EC 6.2.1.5
   ATP + CoA + Succinate ⇌ ADP + Phosphate + Succinyl-CoA  (cytosol)
   Genes: WP_015857104.1 and WP_015857105.1

3. Fumarate reductase (FRD3), EC 1.3.99.1
   2-Demethylmenaquinol 8 + Fumarate → 2-Demethylmenaquinone 8 + Succinate  (cytosol)

4. Fumarase (FUM), EC 4.2.1.2
   Fumarate + H2O ⇌ L-Malate  (cytosol)
   Genes: WP_015856905.1

5. Malate dehydrogenase (MDH), EC 1.1.1.37
   L-Malate + NAD+ ⇌ H+ + NADH + Oxaloacetate  (cytosol)
   Genes: WP_015857106.1

6. Citrate synthase (CS), EC 2.3.3.3
   Acetyl-CoA + H2O + Oxaloacetate → Citrate + CoA + H+  (cytosol)
   Genes: WP_012755058.1

7. Aconitase (ACONT), EC 4.2.1.3
   Citrate ⇌ Isocitrate  (cytosol)
   Genes: WP_012754536.1

8. Aconitase (half-reaction B, Isocitrate hydro-lyase) (ACONTb), EC 4.2.1.3
   Cis-Aconitate + H2O ⇌ Isocitrate  (cytosol)
   Genes: WP_012754536.1

9. Isocitrate dehydrogenase (NADP) (ICDHyr), EC 1.1.1.42
   Isocitrate + NADP+ ⇌ 2-Oxoglutarate + CO2 + NADPH  (cytosol)
   Genes: WP_015856518.1

10. Aconitase (half-reaction A, Citrate hydro-lyase) (ACONTa), EC 4.2.1.3
   Citrate ⇌ Cis-Aconitate + H2O  (cytosol)
   Genes: WP_012754536.1